Pathway: Pentose phosphate pathway - Francisella philomiragia GA01-2794
KEGG pathway fpz00030
Organism: Francisella philomiragia GA01-2794 (Prokaryotes > Bacteria > other Gammaproteobacteria > Francisella)
Genes are placed on KEGG's reference pathway by orthology. The organism may not use every step.
Class: Metabolism > Carbohydrate metabolism

The pentose phosphate pathway is a process of glucose turnover that produces NADPH as reducing equivalents and pentoses as essential parts of nucleotides. There are two different phases in the pathway. One is irreversible oxidative phase in which glucose-6P is converted to ribulose-5P by oxidative decarboxylation, and NADPH is generated. The other is reversible non-oxidative phase in which phosphorylated sugars are interconverted to generate xylulose-5P, ribulose-5P, and ribose-5P. Phosphoribosyl pyrophosphate (PRPP) formed from ribose-5P is an activated compound used in the biosynthesis of histidine and purine/pyrimidine nucleotides. This pathway map also shows the Entner-Doudoroff pathway where 6-P-gluconate is dehydrated and then cleaved into pyruvate and glyceraldehyde-3P.

Pentose phosphate pathway, non-oxidative phase, fructose-6P => ribose-5P (module M00007, complete in this genome)
(1) D-Fructose 6-phosphate + D-Glyceraldehyde 3-phosphate <=> D-Erythrose 4-phosphate + D-Xylulose 5-phosphate (R01067, EC 2.2.1.1). Catalysed by transketolase: tkt (LA55_1502).
(2) D-Erythrose 4-phosphate + D-Fructose 6-phosphate <=> Sedoheptulose 7-phosphate + D-Glyceraldehyde 3-phosphate. Sedoheptulose 7-phosphate + D-Glyceraldehyde 3-phosphate <=> D-Erythrose 4-phosphate + D-Fructose 6-phosphate (R08575, EC 2.2.1.2). Catalysed by transaldolase: tal (LA55_1111).
(3) Sedoheptulose 7-phosphate + D-Glyceraldehyde 3-phosphate <=> D-Ribose 5-phosphate + D-Xylulose 5-phosphate (R01641, EC 2.2.1.1). Catalysed by transketolase: tkt.
(4) D-Xylulose 5-phosphate <=> D-Ribulose 5-phosphate. D-Ribulose 5-phosphate <=> D-Xylulose 5-phosphate (R01529, EC 5.1.3.1). Catalysed by ribulose-phosphate 3-epimerase: rpe (LA55_1375).
(5) D-Ribulose 5-phosphate <=> D-Ribose 5-phosphate. D-Ribose 5-phosphate <=> D-Ribulose 5-phosphate (R01056, EC 5.3.1.6). Catalysed by ribose 5-phosphate isomerase A: rpiA (LA55_1333).

Pentose phosphate pathway (Pentose phosphate cycle) (module M00004, partly present)
(1) beta-D-Glucose 6-phosphate => D-Glucono-1,5-lactone 6-phosphate. Reaction R02736 or R10907. No gene is listed for this step.
(2) D-Glucono-1,5-lactone 6-phosphate => 6-Phospho-D-gluconate. Reaction R02035. No gene is listed for this step.
(3) 6-Phospho-D-gluconate => D-Ribulose 5-phosphate. Reaction R01528 or R10221. No gene is listed for this step.
(4) D-Ribulose 5-phosphate <=> D-Xylulose 5-phosphate. Reaction R01529 (rpe), as in step 4 of module M00007.
(5) From the product of step 3: D-Ribulose 5-phosphate <=> D-Ribose 5-phosphate. Reaction R01056 (rpiA), as in step 5 of module M00007.
(6) D-Ribose 5-phosphate + D-Xylulose 5-phosphate <=> Sedoheptulose 7-phosphate + D-Glyceraldehyde 3-phosphate. Reaction R01641 (tkt), as in step 3 of module M00007.
(7) Sedoheptulose 7-phosphate + D-Glyceraldehyde 3-phosphate <=> D-Erythrose 4-phosphate + D-Fructose 6-phosphate. Reaction R08575 (tal), as in step 2 of module M00007.
(8) D-Erythrose 4-phosphate + D-Xylulose 5-phosphate <=> D-Fructose 6-phosphate + D-Glyceraldehyde 3-phosphate. Reaction R01067 (tkt), as in step 1 of module M00007.
(9) D-Fructose 6-phosphate <=> alpha-D-Glucose 6-phosphate. alpha-D-Glucose 6-phosphate <=> D-Fructose 6-phosphate (R13199, EC 5.3.1.9). Catalysed by glucose-6-phosphate isomerase: pgi (LA55_689).
(10) alpha-D-Glucose 6-phosphate <=> beta-D-Glucose 6-phosphate (R02739, EC 5.3.1.9). Catalysed by glucose-6-phosphate isomerase: pgi.

Further reactions
D-Fructose 1,6-bisphosphate <=> D-Glyceraldehyde 3-phosphate. D-Fructose 1,6-bisphosphate <=> Glycerone phosphate + D-Glyceraldehyde 3-phosphate (R01068, EC 4.1.2.13). Catalysed by fructose-bisphosphate aldolase, class II: fba (LA55_1498).
D-Ribose 5-phosphate <=> 5-Phospho-alpha-D-ribose 1-diphosphate. ATP + D-Ribose 5-phosphate <=> AMP + 5-Phospho-alpha-D-ribose 1-diphosphate (R01049, EC 2.7.6.1). Catalysed by ribose-phosphate pyrophosphokinase: prs (LA55_806).
D-Fructose 1,6-bisphosphate => D-Fructose 6-phosphate. D-Fructose 1,6-bisphosphate + H2O <=> D-Fructose 6-phosphate + Orthophosphate (R00762, EC 3.1.3.11). Catalysed by fructose-1,6-bisphosphatase II: glpX (LA55_304).
alpha-D-Glucose 6-phosphate <=> beta-D-Fructose 6-phosphate (R02740, EC 5.3.1.9). Catalysed by glucose-6-phosphate isomerase: pgi.
D-Ribose <=> D-Ribose 5-phosphate. ATP + D-Ribose <=> ADP + D-Ribose 5-phosphate (R01051, EC 2.7.1.15). Catalysed by ribokinase: rbsK (LA55_2081).
alpha-D-Ribose 1-phosphate <=> D-Ribose 5-phosphate (R01057, EC 5.4.2.2, 5.4.2.7). Catalysed by phosphoglucomutase: pgm (LA55_514); phosphopentomutase: deoB (LA55_1874).
2-Deoxy-D-ribose 1-phosphate <=> 2-Deoxy-D-ribose 5-phosphate (R02749, EC 5.4.2.7). Catalysed by phosphopentomutase: deoB.
2-Deoxy-D-ribose 5-phosphate <=> D-Glyceraldehyde 3-phosphate. 2-Deoxy-D-ribose 5-phosphate <=> D-Glyceraldehyde 3-phosphate + Acetaldehyde (R01066, EC 4.1.2.4). Catalysed by deoxyribose-phosphate aldolase: deoC (LA55_1873).
Deoxyribose <=> 2-Deoxy-D-ribose 5-phosphate. 2-Deoxy-D-ribose 5-phosphate + ADP <=> Deoxyribose + ATP (R02750, EC 2.7.1.15). Catalysed by ribokinase: rbsK.

Compounds on the reference map, across all species
Pyruvate; D-Glucose; D-Fructose 6-phosphate; D-Ribose 5-phosphate; D-Glyceraldehyde 3-phosphate; 5-Phospho-alpha-D-ribose 1-diphosphate; D-Ribose; 3-Phospho-D-glycerate; D-Glucono-1,5-lactone; D-Ribulose 5-phosphate; 2-Dehydro-3-deoxy-D-gluconate; beta-D-Glucose; D-Xylulose 5-phosphate; D-Gluconic acid; D-Glycerate; D-Erythrose 4-phosphate; 6-Phospho-D-gluconate; D-Fructose 1,6-bisphosphate; D-Glyceraldehyde; alpha-D-Ribose 1-phosphate; 2-Phospho-D-glycerate; alpha-D-Glucose 6-phosphate; 2-Deoxy-D-ribose 1-phosphate; 2-Deoxy-D-ribose 5-phosphate; D-Ribose 1,5-bisphosphate; beta-D-Glucose 6-phosphate; D-Ribulose 1,5-bisphosphate; 6-Phospho-2-dehydro-D-gluconate; D-Glucono-1,5-lactone 6-phosphate; Deoxyribose; Sedoheptulose; 2-Amino-2-deoxy-D-gluconate; 2-Dehydro-3-deoxy-6-phospho-D-gluconate; Sedoheptulose 7-phosphate; D-arabino-Hex-3-ulose 6-phosphate; 2-Keto-D-gluconic acid; D-Glucosaminate-6-phosphate

Modules complete in this genome
PRPP biosynthesis, ribose-5P => PRPP (M00005)
Pentose phosphate pathway, non-oxidative phase, fructose-6P => ribose-5P (M00007)

Related pathways
Glycolysis / Gluconeogenesis; Pentose and glucuronate interconversions; Galactose metabolism; Purine metabolism; Pyrimidine metabolism; Histidine metabolism; Glyoxylate and dicarboxylate metabolism; Vitamin B6 metabolism
